# Protein biosynthesis > aminoacyl-tRNA synthetase activities > serine-tRNA ligase

Organism: Oryza sativa Japonica Group
Source: MapMan bin assignment (MapMan store resource 541)

Genes assigned to this bin (3):
- LOC4324679 (serine--tRNA ligase)
- LOC4350906 (serine--tRNA ligase, chloroplastic/mitochondrial)
- LOC_Os03g10190

Identifier: 17.2.18
Parent bin: Protein biosynthesis > aminoacyl-tRNA synthetase activities
